Organism: Massilia violaceinigra. Proteins placed by automatic annotation (unreviewed entries).

Other members. Genes: CR152_14890 (A0A2D2DKZ7)

Pathway: protein glycosylation (protein modification) in Massilia violaceinigra.
